Riboflavin metabolism in Lacinutrix sp. 5H-3-7-4
Subsystem of KBase model GCF_000211855.2, a genome-scale metabolic model of Lacinutrix sp. 5H-3-7-4. It holds 9 reactions and 5 genes.
The model file names no subsystems; reactions are grouped by the subsystem or pathway that their identifiers have in BiGG, VMH, KEGG or MetaCyc, so a group may be only a fragment of its pathway.

1. D-ribulose 5-phosphate formate-lyase (L-3,4-dihydroxybutan-2-one 4-phosphate-forming) (rxn05040_c0), EC 4.1.99.12
   D-Ribulose5-phosphate → Formate + H+ + 3-4-dihydroxy-2-butanone4-phosphate  (cytosol)
   Genes: LACAL_RS11045

2. 5-amino-6-(D-ribitylamino)uracil butanedionetransferase (rxn03080_c0), EC 2.5.1.78
   4--1-D-Ribitylamino-5-aminouracil + 3-4-dihydroxy-2-butanone4-phosphate ⇌ 2 H2O + Phosphate + H+ + 6-7-Dimethyl-8--1-D-ribityllumazine  (cytosol)
   Genes: LACAL_RS09405

3. 6,7-Dimethyl-8-(1-D-ribityl)lumazine:6,7-dimethyl-8-(1-D-ribityl)lumazine 2,3-butanediyltransferase (rxn00048_c0), EC 2.5.1.9
   H+ + 2 6-7-Dimethyl-8--1-D-ribityllumazine → Riboflavin + 4--1-D-Ribitylamino-5-aminouracil  (cytosol)
   Genes: LACAL_RS04875

4. ATP:riboflavin 5'-phosphotransferase (rxn00392_c0), EC 2.7.1.26
   ATP + Riboflavin ⇌ ADP + FMN + H+  (cytosol)
   Genes: LACAL_RS03860

5. ATP:FMN adenylyltransferase (rxn00122_c0), EC 2.7.7.2
   ATP + FMN → PPi + FAD  (cytosol)
   Genes: LACAL_RS03860

6. GTP 7,8-8,9-dihydrolase (diphosphate-forming) (rxn00300_c0), EC 3.5.4.25
   3 H2O + GTP → PPi + Formate + 3 H+ + 2,5-Diamino-6-(5'-phosphoribosylamino)-4-pyrimidineone  (cytosol)
   Genes: LACAL_RS11045

7. 2,5-Diamino-6-hydroxy-4-(5-phosphoribosylamino)-pyrimidine 2-aminohydrolase (rxn02475_c0), EC 3.5.4.26
   H2O + H+ + 2,5-Diamino-6-(5'-phosphoribosylamino)-4-pyrimidineone → NH3 + 5-Amino-6--5-phosphoribosylaminouracil  (cytosol)
   Genes: LACAL_RS14865

8. 5-amino-6-(5-phosphoribitylamino)uracil:NADP+ 1'-oxidoreductase (rxn02474_c0), EC 1.1.1.193
   NADP + 5-Amino-6--5-phosphoribitylaminouracil ⇌ NADPH + H+ + 5-Amino-6--5-phosphoribosylaminouracil  (cytosol)
   Genes: LACAL_RS14865

9. pyrimidine phosphatase (rxn05039_c0), EC 3.1.3.-, 3.1.3.104
   H2O + 5-Amino-6--5-phosphoribitylaminouracil → Phosphate + 4--1-D-Ribitylamino-5-aminouracil  (cytosol)

Genes: LACAL_RS11045, LACAL_RS03860, LACAL_RS09405, LACAL_RS04875, LACAL_RS14865